folate polyglutamylation II

Organism: Musa acuminata
Source: BananaCyc enzyme list, placed on PMN pathways by enzyme name (computationally predicted pathway/genome database)

Reactions in order:
1. a tetrahydrofolate + n-1 H2O => 5,6,7,8-tetrahydrofolate + n-1 L-glutamate (EC 3.4.19.9; RXN-3741)
   enzyme: Folatepolyglutamate(n), encoded by MA06_G33450
   follows step 2
2. a folylpolyglutamate(n) + L-glutamate + ATP => a folylpolyglutamate(n) + phosphate + ADP (EC 6.3.2.17; RXN-3742)
   enzyme: Tetrahydrofolate synthase, encoded by MA01_G05040, MA06_G35910, MA09_G03530

Genes (4): MA06_G33450, MA01_G05040, MA06_G35910, MA09_G03530

Identifier: PWY-2161B-PMN
Pathway class: Folate Biosynthesis
Linked pathways: tetrahydrofolate biosynthesis II

Summary (from the reference record of this pathway):
General background: Folates represent key compounds involved in one-carbon metabolism including the biosynthesis of methionine, purines, thymidylate and panthotenate [PMID 11337394]. In general, tetrahydrofolates have a γ-linked polyglutamyl tail with up to seven residues linked to the first glutamate which are subject to ongoing synthesis and turnover [PMID 11960743]. The polyglutamyl tail has been discussed as critical pre-condition for enzyme activity; whereas in contrast to that most carriers prefer monoglutamates [PMID 11310973] About the pathway: There are two enzymes involved in this pathway, the folylpolyglutamate synthase that catalyzes the conversion of folates to polyglutamates and the γ-glutamyl hydrolase (also referred to as pteroyl-γ-glutamyl hydrolase that catalyzes the opposite reaction. Both folypolylglutamate synthase and γ-glutamyl hydrolase exist in Arabidopsis as small gene families. Three cDNA's encoded for folylpolyglutamate synthetase activity (FPGS) but did not exhibit any dihydrofolate synthetase activity (DHFS). The FPGS in generating the polyglutamylated isoforms prevent the transport of unconjugated tetrahydrofolates and process their cell-compartment-dependent biosynthesis [PMID 11752472]. The γ-glutamyl hydrolase has been shown to exist in Arabidopsis in a small family of genes that are tandemly arranged on chromosome 1. Two out of those three genes encoding for the hydrolase have been recombinant expressed and partially characterized in E. coli. They differ in terms of their cleavage pattern indicating that they may complement each other in hydrolyzing the polyglutamyl tail in vivo [PMID 15961386]. It is also interesting to notice the finding that folate deglutamylation may occur extracellularly in plants although the physiological meaning remains to be determined [PMID 8912628].
